Organism: Boechera stricta
Source: PlantRegMap
Method: promoter motif matches that lie in conserved elements or pass the FunTFBS conservation filter

Targets with a functional binding site (FunTFBS) (29):
Bostr.0556s0003, Bostr.0556s0123, Bostr.0556s0551, Bostr.0568s0165, Bostr.0697s0046, Bostr.10273s0144, Bostr.10273s0181, Bostr.10273s0389, Bostr.1040s0041, Bostr.18473s0356, Bostr.19424s0144, Bostr.19424s0759, Bostr.20129s0156, Bostr.20505s0031, Bostr.2128s0094, Bostr.25993s0122, Bostr.25993s0123, Bostr.3148s0003, Bostr.3288s0201, Bostr.3359s0059, Bostr.3640s0083, Bostr.7128s0510, Bostr.7128s0620, Bostr.7200s0151, Bostr.7867s0352,
Bostr.7867s0752, Bostr.7867s1211, Bostr.7867s1212, Bostr.9345s0051

Targets with a motif in a conserved element (142):
Bostr.19424s0673, Bostr.26833s0356, Bostr.20129s0227, Bostr.12659s0112, Bostr.7867s1507, Bostr.23794s0381, Bostr.7867s0084, Bostr.1460s0092, Bostr.13129s0075, Bostr.13083s0037, Bostr.15697s0425, Bostr.25463s0212, Bostr.15774s0010, Bostr.0597s0119, Bostr.6864s0264, Bostr.5022s0005, Bostr.23794s0827, Bostr.5224s0023, Bostr.2021s0029, Bostr.3288s0111, Bostr.7867s0427, Bostr.26959s0203, Bostr.28625s0323, Bostr.0556s0264, Bostr.0568s0318,
Bostr.7365s0058, Bostr.1460s0074, Bostr.26833s0220, Bostr.2902s0199, Bostr.2902s0060, Bostr.12302s0132, Bostr.10199s0101, Bostr.26959s0112, Bostr.10273s0059, Bostr.15774s0279, Bostr.2570s0117, Bostr.22252s0312, Bostr.26675s0040, Bostr.23794s0823, Bostr.29827s0123, Bostr.23794s0806, Bostr.30275s0164, Bostr.29246s0011, Bostr.18351s0239, Bostr.26675s0210, Bostr.19424s0223, Bostr.25993s0180, Bostr.0697s0115, Bostr.2570s0116, Bostr.26833s0957,
Bostr.20055s0098, Bostr.27991s0192, Bostr.22252s0061, Bostr.28625s0206, Bostr.23794s0432, Bostr.19424s0748, Bostr.19424s0224, Bostr.1460s0091, Bostr.24513s0040, Bostr.19424s0985, Bostr.19424s0922, Bostr.7903s0078, Bostr.23327s0002, Bostr.7867s0322, Bostr.10273s0080, Bostr.0556s0668, Bostr.23794s0390, Bostr.18473s0353, Bostr.12659s0125, Bostr.25463s0138, Bostr.26833s0609, Bostr.26527s0001, Bostr.20129s0128, Bostr.0556s0118, Bostr.7305s0028,
Bostr.7867s0813, Bostr.19424s0909, Bostr.30057s0105, Bostr.2128s0053, Bostr.0556s0351, Bostr.11793s0040, Bostr.3359s0106, Bostr.24513s0071, Bostr.26527s0151, Bostr.23794s0596, Bostr.15774s0280, Bostr.6251s0113, Bostr.0556s0001, Bostr.6251s0012, Bostr.13158s0052, Bostr.20505s0007, Bostr.10273s0194, Bostr.30275s0267, Bostr.11793s0075, Bostr.30275s0348, Bostr.26675s0247, Bostr.1040s0067, Bostr.11793s0122, Bostr.23794s0391, Bostr.26675s0134,
Bostr.7128s0409, Bostr.10689s0004, Bostr.15774s0213, Bostr.25993s0500, Bostr.25219s0014, Bostr.2902s0185, Bostr.26833s0250, Bostr.26959s0269, Bostr.12659s0100, Bostr.30275s0095, Bostr.26833s0886, Bostr.18351s0347, Bostr.7867s1484, Bostr.0556s0533, Bostr.20129s0527, Bostr.7867s0693, Bostr.2570s0188, Bostr.13129s0074, Bostr.19427s0015, Bostr.7867s1311, Bostr.13671s0484, Bostr.19424s0676, Bostr.3359s0067, Bostr.26527s0240, Bostr.30275s0231,
Bostr.26527s0421, Bostr.11488s0005, Bostr.18473s0059, Bostr.13158s0358, Bostr.2570s0243, Bostr.20129s0339, Bostr.7867s0083, Bostr.7365s0015, Bostr.26833s0022, Bostr.25993s0121, Bostr.29505s0034, Bostr.24399s0004, Bostr.3053s0021, Bostr.2570s0187, Bostr.19424s0490, Bostr.25494s0015, Bostr.19424s0682

Regulon: Bostr.30275s0374 targets
